Coenzyme A biosynthesis in Mycobacterium asiaticum

Class: Cofactor biosynthesis. Proteins placed by automatic annotation (unreviewed entries).

Sub-pathway: CoA from (R)-pantothenate
Step 1 of 5: pantothenate kinase (EC 2.7.1.33). Genes: coaA (A5636_13605, A0A1A3MPU7), coaX (A5636_10595, A0A1A3MT94)
  (R)-pantothenate + ATP = (R)-4'-phosphopantothenate + ADP + H(+) [RHEA:16373]
Step 3 of 5: phosphopantothenoylcysteine decarboxylase (EC 4.1.1.36); phosphopantothenate--cysteine ligase (CTP) (EC 6.3.2.5). Genes: coaBC (A5636_14015, A0A1A3MSX1)
  N-[(R)-4-phosphopantothenoyl]-L-cysteine + H(+) = (R)-4'-phosphopantetheine + CO2 [RHEA:16793]
  (R)-4'-phosphopantothenate + L-cysteine + CTP = N-[(R)-4-phosphopantothenoyl]-L-cysteine + CMP + diphosphate + H(+) [RHEA:19397]
Step 4 of 5: pantetheine-phosphate adenylyltransferase (EC 2.7.7.3). Genes: coaD (A5636_19675, A0A1A3NF08)
  (R)-4'-phosphopantetheine + ATP + H(+) = 3'-dephospho-CoA + diphosphate [RHEA:19801]
Step 5 of 5: dephospho-CoA kinase (EC 2.7.1.24). Genes: coaE (A5636_11165, A0A1A3MUU0)
  3'-dephospho-CoA + ATP = ADP + CoA + H(+) [RHEA:18245]
